Organism: Mus musculus (translated from human by orthology)

Regulation collected from pathway and interaction resources:
1. Cdk1 (Cyclin-dependent kinase 1) acts on [this gene product] [HPRD, HPRD-phos, NetworKIN, PhosphoPoint, PhosphoSite, SPIKE, iPTMnet, phosphoELM; PMID 16565220, 16964243, 17287340, 18669648, 18691976, 18767875, 19007248, 19413330, 19415658, 19651622, 19664994, 19664995, 19691289, 20058876, 20068231, 8034666, 11901153, 17081983, 17570479, 90263082, 16189514]
2. Prkcb (Protein kinase C beta type) acts on [this gene product] [BioGRID, HPRD, HPRD-phos, NetworKIN, PhosphoPoint, PhosphoSite, SIGNOR, SPIKE, iPTMnet, phosphoELM; PMID 11901153, 20068231, 8034666, 17570479, 8463284, 8663071, 16189514]
3. Rps6kb2 (Ribosomal protein S6 kinase beta-2) acts on [this gene product] [PhosphoPoint, PhosphoSite; PMID 16083285, 16565220, 17081983, 90263082]
4. Casp6 (Caspase-6) activates [this gene product] [Cui2007, HPRD, SPIKE, Wang; PMID 11331782, 11901153, 16189514]
5. Prkca acts on [this gene product] [HINT, HPRD, PhosphoPoint, PhosphoSite, phosphoELM; PMID 11901153, 12135703]
6. Cdk2 (Cyclin-dependent kinase 2) activates [this gene product] [HPRD, NetworKIN, PhosphoSite, Wang, phosphoELM; PMID 17570479]
7. Cdk5 (Cyclin-dependent kinase 5) acts on [this gene product] [HPRD, PhosphoSite, Sparser, phosphoELM; PMID 33030403]
8. Gzma (Granzyme A) acts on [this gene product] [HPRD, HPRD-phos; PMID 11331782]
9. Melk (Maternal embryonic leucine zipper kinase) acts on [this gene product] [HPRD, PhosphoPoint; PMID 16216881]
10. Ppp1ca (Serine/threonine-protein phosphatase PP1-alpha catalytic subunit) acts on [this gene product] [DEPOD; PMID 9368037]
11. Prkcd (Protein kinase C delta type) acts on [this gene product] [HPRD, PhosphoPoint, PhosphoSite, phosphoELM; PMID 11901153]
12. Signalling regulators without a cited paper, each inhibits [this gene product]: Casp2 [Wang]
13. Signalling regulators without a cited paper, each acts on [this gene product]: Cdk10, Cdk11b, Cdk12, Cdk16, Cdk17, Cdk18, Cdk19, Cdk20, Cdk4, Cdk6, Cdk7, Cdk8, Cdk9, Prkce, Prkcg [HPRD, PhosphoSite, phosphoELM]
14. E2f4 (Transcription factor E2F4) regulates transcription of [this gene product] [HTRIdb, PAZAR, ReMap, DoRothEA confidence B; PMID 17531812]
15. Foxp3 (Forkhead box protein P3) regulates transcription of [this gene product] [HTRIdb; PMID 20554955]
16. Phosphorylation at Ser24 by Cdk1 [HPRD, KEA, PhosphoSite, phosphoELM; PMID 16565220, 16964243, 17287340, 18669648, 18691976, 18767875, 19007248, 19413330, 19415658, 19651622, 19664994, 19664995, 19691289, 20058876, 20068231, 8034666, 17081983, 90263082]; Cdk5 [HPRD, PhosphoSite, Sparser, phosphoELM; PMID 33030403]; Cdk9 [HPRD, PhosphoSite, phosphoELM]; Cdk2 [HPRD, PhosphoSite, phosphoELM]; Cdk10 [HPRD, PhosphoSite, phosphoELM]; Cdk4 [HPRD, PhosphoSite, phosphoELM]; Cdk6 [HPRD, PhosphoSite, phosphoELM]; Cdk7 [HPRD, PhosphoSite, phosphoELM]; Cdk8 [HPRD, PhosphoSite, phosphoELM]; Cdk19 [HPRD, PhosphoSite, phosphoELM]; Cdk11b [HPRD, PhosphoSite, phosphoELM]; Cdk12 [HPRD, PhosphoSite, phosphoELM]; Cdk16 [HPRD, PhosphoSite, phosphoELM]; Cdk17 [HPRD, PhosphoSite, phosphoELM]; Cdk18 [HPRD, PhosphoSite, phosphoELM]; Cdk20 [HPRD, PhosphoSite, phosphoELM]
17. Phosphorylation at Ser394 by Rps6kb2 [KEA; PMID 16083285, 16565220, 17081983, 90263082]; Cdk5 [HPRD, PhosphoSite, Sparser, phosphoELM; PMID 33030403]; Cdk1 [HPRD, PhosphoSite, phosphoELM]; Cdk9 [HPRD, PhosphoSite, phosphoELM]; Cdk2 [HPRD, PhosphoSite, phosphoELM]; Cdk10 [HPRD, PhosphoSite, phosphoELM]; Cdk4 [HPRD, PhosphoSite, phosphoELM]; Cdk6 [HPRD, PhosphoSite, phosphoELM]; Cdk7 [HPRD, PhosphoSite, phosphoELM]; Cdk8 [HPRD, PhosphoSite, phosphoELM]; Cdk19 [HPRD, PhosphoSite, phosphoELM]; Cdk11b [HPRD, PhosphoSite, phosphoELM]; Cdk12 [HPRD, PhosphoSite, phosphoELM]; Cdk16 [HPRD, PhosphoSite, phosphoELM]; Cdk17 [HPRD, PhosphoSite, phosphoELM]; Cdk18 [HPRD, PhosphoSite, phosphoELM]; Cdk20 [HPRD, PhosphoSite, phosphoELM]
18. Phosphorylation at Ser396 by Prkcb [HPRD, KEA, PhosphoSite, SIGNOR, phosphoELM; PMID 20068231, 8034666, 8463284]
19. Phosphorylation at Ser397 by Prkcb [HPRD, PhosphoSite, phosphoELM]; Prkca [HPRD, PhosphoSite, phosphoELM]; Prkcg [HPRD, PhosphoSite, phosphoELM]; Prkcd [HPRD, PhosphoSite, phosphoELM]; Prkce [HPRD, PhosphoSite, phosphoELM]
20. Cleavage at Arg403 by Gzma [HPRD; PMID 11331782]
21. Dephosphorylation at Ser405 by Ppp1ca [DEPOD; PMID 9368037]
22. Phosphorylation at Ser406 by Prkcb [HPRD, KEA, PhosphoSite, SIGNOR, phosphoELM; PMID 8034666, 17570479, 8463284]
23. Phosphorylation at Ser407 by Prkcb [PhosphoSite, phosphoELM]; Prkca [PhosphoSite, phosphoELM]; Prkcg [PhosphoSite, phosphoELM]; Prkcd [PhosphoSite, phosphoELM]; Prkce [PhosphoSite, phosphoELM]
24. Binding partners, no direction known: Casp3 [HPRD, SPIKE; PMID 11901153, 16189514]; Kpna1 [HINT, HuRI, IntAct; PMID 26496610, 35271311, 32296183]; Kpna6 [HINT, HuRI, IntAct; PMID 35271311, 32296183]; Lbr [HINT, HPRD, SPIKE; PMID 12490158, 35271311, 16189514]; Lmna [BioGRID, Cui2007, HINT, HPRD, IntAct, Lit-BM-17, SPIKE, Wang; PMID 11792809, 21346760, 24623722, 26524528, 29568061, 29997244, 33961781, 35271311, 37398436, 7628545, 21988832, 30021884, 31467278, 32814053, 19727227, 22412018, 16189514]; Lmnb2 [Cui2007, HINT, HuRI, IntAct, Wang; PMID 26524528, 33961781, 35271311, 30021884, 32296183]; Map1lc3b [DIP, IntAct; PMID 26524528]; Prph [HPRD, SPIKE; PMID 1986862, 16189514]; Tmpo [HINT, HPRD, Lit-BM-17, SPIKE; PMID 26496610, 8324822, 9490046, 16713569]; Tmpo [HINT, HPRD, Lit-BM-17, SPIKE; PMID 26496610, 8324822, 9490046, 16713569]

Target: Lmnb1
Identifier: P14733
Protein name: Lamin-B1